Isoprenoid biosynthesis in Symbiobacterium thermophilum IAM 14863

Genome GCF_000009905.1 (Clostridia); 11 of 18 orthologous groups present.

- GlpA, Glycerol-3-phosphate dehydrogenase (COG0578; EC 1.1.5.3): STH_RS02235 (WP_050742058.1, 541 aa), STH_RS09960 (WP_011196113.1, 545 aa)
- GpsA, Glycerol-3-phosphate dehydrogenase (COG0240; EC 1.1.1.94): STH_RS01315 (WP_011194392.1, 364 aa), STH_RS08465 (WP_043715378.1, 340 aa)
- GldA, Glycerol dehydrogenase (COG0371; EC 1.1.1.6): STH_RS06460 (WP_011195398.1, 366 aa)
- LldD, Isopentenyl-diphosphate delta-isomerase (COG1304; EC 5.3.3.2): STH_RS08430 (WP_011195802.1, 363 aa)
- Dxr, 1-deoxy-D-xylulose 5-phosphate reductoisomerase (COG0743; EC 1.1.1.267): STH_RS07565 (WP_011195629.1, 387 aa)
- IspA, Geranylgeranyl pyrophosphate synthase (COG0142; EC 2.5.1.10): STH_RS00990 (WP_011194325.1, 331 aa), STH_RS09270 (WP_011195972.1, 297 aa)
- IspD, 2-C-methyl-D-erythritol 4-phosphate cytidylyltransferase (COG1211; EC 2.7.7.60): STH_RS15520 (WP_011197236.1, 236 aa)
- IspE, 4-diphosphocytidyl-2-C-methyl-D-erythritol 2-phosphate synthase (COG1947; EC 2.7.1.148): STH_RS16145 (WP_011197359.1, 282 aa)
- IspF, 2-C-methyl-D-erythritol 2,4-cyclodiphosphate synthase (COG0245; EC 4.6.1.12): STH_RS15515 (WP_011197235.1, 157 aa)
- IspG, 4-hydroxy-3-methylbut-2-enyl diphosphate synthase IspG/GcpE (COG0821; EC 1.17.7.1;EC 1.17.7.3): STH_RS07575 (WP_011195631.1, 370 aa)
- IspH, 4-Hydroxy-3-methylbut-2-enyl diphosphate reductase IspH (COG0761; EC 1.17.7.4): STH_RS04670 (WP_011195042.1, 295 aa)
Not found in this genome: DAK1 (COG2376), PksG (COG3425), HMG1 (COG1257), ERG12 (COG1577), ERG8 (COG3890), MVD1 (COG3407), Idi (COG1443)
